# Glycerophospholipid metabolism - Pseudonocardia dioxanivorans
KEGG pathway pdx00564
Organism: Pseudonocardia dioxanivorans (Prokaryotes > Bacteria > Actinomycetota > Pseudonocardia)
Projected from a reference pathway through KEGG orthologs, so not all of it need apply to this organism.
Class: Metabolism > Lipid metabolism

## Phosphatidylcholine (PC) biosynthesis, PE => PC (module M00091, complete in this genome)
Step 1: Phosphatidylethanolamine => Phosphatidyl-N-methylethanolamine. S-Adenosyl-L-methionine + Phosphatidylethanolamine <=> S-Adenosyl-L-homocysteine + Phosphatidyl-N-methylethanolamine (R02056, EC 2.1.1.17). Catalysed by phosphatidylethanolamine/phosphatidyl-N-methylethanolamine N-methyltransferase: Psed_4669.
Step 2: Phosphatidyl-N-methylethanolamine => Phosphatidyl-N-dimethylethanolamine. S-Adenosyl-L-methionine + Phosphatidyl-N-methylethanolamine <=> S-Adenosyl-L-homocysteine + Phosphatidyl-N-dimethylethanolamine (R03424, EC 2.1.1.71). Catalysed by phosphatidylethanolamine/phosphatidyl-N-methylethanolamine N-methyltransferase: Psed_4669.
Step 3: Phosphatidyl-N-dimethylethanolamine => Phosphatidylcholine. S-Adenosyl-L-methionine + Phosphatidyl-N-dimethylethanolamine <=> S-Adenosyl-L-homocysteine + Phosphatidylcholine (R01320, EC 2.1.1.71). Catalysed by phosphatidylethanolamine/phosphatidyl-N-methylethanolamine N-methyltransferase: Psed_4669.

## Phosphatidylethanolamine (PE) biosynthesis, PA => PS => PE (module M00093, complete in this genome)
Step 1: Phosphatidate => CDP-diacylglycerol. CTP + Phosphatidate <=> Diphosphate + CDP-diacylglycerol (R01799, EC 2.7.7.41). Catalysed by phosphatidate cytidylyltransferase: Psed_4725.
Step 2: CDP-diacylglycerol => Phosphatidylserine. CDP-diacylglycerol + L-Serine <=> CMP + Phosphatidylserine (R01800, EC 2.7.8.8). Catalysed by CDP-diacylglycerol---serine O-phosphatidyltransferase: Psed_5712.
Step 3: Phosphatidylserine => Phosphatidylethanolamine. Phosphatidylserine <=> Phosphatidylethanolamine + CO2 (R02055, EC 4.1.1.65). Catalysed by phosphatidylserine decarboxylase: Psed_5713.

## Further reactions
Phosphatidylcholine => Choline phosphate + 1,2-Diacyl-sn-glycerol. Phosphatidylcholine + H2O <=> 1,2-Diacyl-sn-glycerol + Choline phosphate (R01312, EC 3.1.4.3). Catalysed by phospholipase C: Psed_4307.
sn-Glycero-3-phosphocholine => sn-Glycerol 3-phosphate + Choline. sn-Glycero-3-phosphocholine + H2O <=> Choline + sn-Glycerol 3-phosphate (R01030, EC 3.1.4.46). Catalysed by glycerophosphoryl diester phosphodiesterase: Psed_0419, Psed_3273.
sn-Glycerol 3-phosphate <=> Glycerone phosphate. sn-Glycerol 3-phosphate + NAD+ <=> Glycerone phosphate + NADH + H+ (R00842, EC 1.1.1.94). Catalysed by glycerol-3-phosphate dehydrogenase (NAD(P)+): Psed_1839.
1-Acyl-sn-glycerol 3-phosphate => Phosphatidate. Phosphatidate + CoA <=> 1-Acyl-sn-glycerol 3-phosphate + Acyl-CoA (R02241, EC 2.3.1.51). Catalysed by 1-acyl-sn-glycerol-3-phosphate acyltransferase: Psed_6521, Psed_3804, Psed_2774.
sn-Glycerol 3-phosphate <=> Glycerone phosphate. sn-Glycerol 3-phosphate + NADP+ <=> Glycerone phosphate + NADPH + H+ (R00844, EC 1.1.1.94). Catalysed by glycerol-3-phosphate dehydrogenase (NAD(P)+): Psed_1839.
sn-Glycerol 3-phosphate <=> Glycerone phosphate. sn-Glycerol 3-phosphate + FAD <=> Glycerone phosphate + FADH2 (R00848, EC 1.1.5.3). Catalysed by glycerol-3-phosphate dehydrogenase: Psed_4553, Psed_5077.
Phosphatidylethanolamine => Ethanolamine phosphate + 1,2-Diacyl-sn-glycerol. Phosphatidylethanolamine + H2O <=> 1,2-Diacyl-sn-glycerol + Ethanolamine phosphate (R02052, EC 3.1.4.3). Catalysed by phospholipase C: Psed_4307.
sn-Glycero-3-phosphoethanolamine => Ethanolamine + sn-Glycerol 3-phosphate. sn-Glycero-3-phosphoethanolamine + H2O <=> Ethanolamine + sn-Glycerol 3-phosphate (R01470, EC 3.1.4.46). Catalysed by glycerophosphoryl diester phosphodiesterase: Psed_0419, Psed_3273.
CDP-diacylglycerol => Phosphatidylglycerophosphate. CDP-diacylglycerol + sn-Glycerol 3-phosphate <=> CMP + Phosphatidylglycerophosphate (R01801, EC 2.7.8.5). Catalysed by CDP-diacylglycerol---glycerol-3-phosphate 3-phosphatidyltransferase: Psed_4622.
Phosphatidylglycerol => 1,2-Diacyl-sn-glycerol + 1,2-Diacyl-sn-glycerol. Phosphatidylglycerol + H2O <=> 1,2-Diacyl-sn-glycerol + sn-Glycerol 3-phosphate (R02027, EC 3.1.4.3). Catalysed by phospholipase C: Psed_4307.
CDP-diacylglycerol + Phosphatidylglycerol => Cardiolipin. Phosphatidylglycerol + CDP-diacylglycerol <=> Cardiolipin + CMP (R02030, EC 2.7.8.41). Catalysed by cardiolipin synthase (CMP-forming): Psed_3159.

## Compounds on the reference map, across all species
Acyl-CoA; Acetaldehyde; sn-Glycerol 3-phosphate; Glycerone phosphate; Choline; Phosphatidylcholine; Ethanolamine; CDP-diacylglycerol; CDP-choline; Phosphatidylglycerol; Ethanolamine phosphate; Phosphatidylethanolamine; Phosphatidate; CDP-glycerol; CDP-ethanolamine; Choline phosphate; sn-Glycerol 1-phosphate; 1,2-Diacyl-sn-glycerol; sn-Glycero-3-phosphocholine; 1-Acyl-sn-glycerol 3-phosphate; 1-Phosphatidyl-D-myo-inositol; N-Methylethanolamine phosphate; sn-Glycero-3-phosphoethanolamine; Phosphatidyl-N-methylethanolamine; Acetylcholine; Phosphatidylserine; Acylglycerone phosphate; 1-Acylglycerophosphoinositol; L-Serine-phosphoethanolamine; Phosphatidylglycerophosphate; 2-Acyl-sn-glycerol 3-phosphate; 1-Acyl-sn-glycero-3-phosphocholine; 2-Acyl-sn-glycero-3-phosphocholine; Phosphatidyl-N-dimethylethanolamine; 1-Acyl-sn-glycero-3-phosphoethanolamine; 3-(O-Geranylgeranyl)-sn-glycerol 1-phosphate; 2,3-Bis-(O-geranylgeranyl)-sn-glycerol 1-phosphate; 2-Acyl-sn-glycero-3-phosphoethanolamine; 2-Acyl-sn-glycero-3-phosphoserine; Aminoacyl-phosphatidylglycerol; Cardiolipin; Triethanolamine; Diethanolamine; Phosphodimethylethanolamine; CDP-2,3-bis-(O-geranylgeranyl)-sn-glycerol; 1-Acyl-sn-glycero-3-phosphoserine; 1-Acyl-sn-glycero-3-phosphoglycerol; Monolysocardiolipin; Diacylglycerylhomoserine; Diacylglyceryl-N,N,N-trimethylhomoserine; 2,3-Bis-(O-geranylgeranyl)-sn-glycero-1-phospho-L-serine; 2,3-Bis-(O-phytanyl)-sn-glycerol 1-phosphate

## Modules complete in this genome
Phosphatidylcholine (PC) biosynthesis, PE => PC (M00091)
Phosphatidylethanolamine (PE) biosynthesis, PA => PS => PE (M00093)
